MapMan bin: DNA damage response > photoreactivation > class II photolyase (PHR1)
Species: Manihot esculenta
Database: MapMan bin assignment (MapMan store resource 540)
Identifier: 14.9.2
Parent bin: DNA damage response > photoreactivation

Genes assigned to this bin (1):
- LOC110628493 (deoxyribodipyrimidine photo-lyase)
